Organism: Pisum sativum
Source: MapMan bin assignment (PLAZA 5.0)

5-aminolevulinic acid formation (8):
Psat2g065320, Psat4g167320, Psat4g215760, Psat5g001920, Psat5g017840, Psat6g037120, Psat7g104000, Psat7g263520

Uroporphyrinogen III formation (7):
Psat4g053280, Psat5g025240, Psat5g044440, Psat5g087720, Psat5g278360, Psat6g163360, Psat7g172760

Siroheme (4):
Psat1g058360, Psat1g058400, Psat1g190920, Psat5g207280

Protoporphyrin IX formation (5):
Psat5g131600, Psat6g158600, Psat2g001760, Psat0s911g0080, Psat5g141840

Heme and modification (6):
Psat1g024720 Psat2g004880 Psat5g036720 Psat5g057560 Psat6g012040 Psat7g042040

MapMan bin: Coenzyme metabolism > tetrapyrrol biosynthesis
Identifier: 7.12
Parent bin: Coenzyme metabolism
Child terms with annotated genes: Coenzyme metabolism > tetrapyrrol biosynthesis > 5-aminolevulinic acid formation (8); Coenzyme metabolism > tetrapyrrol biosynthesis > uroporphyrinogen III formation (7); Coenzyme metabolism > tetrapyrrol biosynthesis > siroheme biosynthesis (4); Coenzyme metabolism > tetrapyrrol biosynthesis > protoporphyrin IX formation (5); Coenzyme metabolism > tetrapyrrol biosynthesis > heme biosynthesis and modification (6)
